A KEGG organism pathway
Organism: Bacillus mycoides WSBC 10204 (Prokaryotes > Bacteria > Bacilli > Bacillus)
Projected from a reference pathway through KEGG orthologs, so not all of it need apply to this organism.

Reactions
- (2S)-3-Sulfolactaldehyde => (S)-3-Sulfolactate. (2S)-3-Sulfolactaldehyde + NADP+ + H2O <=> (S)-3-Sulfolactate + NADPH + H+ (R11678, EC 1.2.1.97). Catalysed by 3-sulfolactaldehyde dehydrogenase: gabD2 (bwei_2755).
- Links (2S)-3-Sulfolactaldehyde and (S)-3-Sulfolactate. (2S)-3-Sulfolactaldehyde + NAD+ + H2O <=> (S)-3-Sulfolactate + NADH + H+ (R11677, EC 1.2.1.97). Catalysed by 3-sulfolactaldehyde dehydrogenase: gabD2.
- (2R)-3-Sulfolactate <=> 3-Sulfopyruvate. (2R)-3-Sulfolactate + NAD+ <=> 3-Sulfopyruvate + NADH + H+ (R07136, EC 1.1.1.37). Catalysed by malate dehydrogenase: mdh3 (bwei_0303).

The pathway described above: Sulfoquinovose metabolism - Bacillus mycoides WSBC 10204
KEGG pathway bww00566
